A KEGG organism pathway
Organism: Nitrospina watsonii (Prokaryotes > Bacteria > Nitrospinota > Nitrospina)
Projected from a reference pathway through KEGG orthologs, so not all of it need apply to this organism.

## Reactions
  L-Selenocysteine => L-Alanine + Hydrogen selenide. L-Selenocysteine + Reduced acceptor <=> Hydrogen selenide + L-Alanine + Acceptor (R03599, EC 4.4.1.16). Catalysed by cysteine desulfurase / selenocysteine lyase: sufS (NSPWAT_0876).
  Selenate => Adenylyl selenate. ATP + Selenate <=> Diphosphate + Adenylyl selenate (R04929, EC 2.7.7.4). Catalysed by bifunctional enzyme CysN/CysC: NSPWAT_0373; sulfate adenylyltransferase subunit 2: cysD (NSPWAT_0374).
  L-Selenomethionine => Selenomethionyl-tRNA(Met). ATP + L-Selenomethionine + tRNA(Met) <=> AMP + Diphosphate + Selenomethionyl-tRNA(Met) (R04773, EC 6.1.1.10). Catalysed by methionyl-tRNA synthetase: metG (NSPWAT_1197).
  Selenite => Hydrogen selenide. Hydrogen selenide + 3 NADP+ + 3 H2O <=> Selenite + 3 NADPH + 5 H+ (R03596, EC 1.8.1.9). Catalysed by thioredoxin reductase (NADPH): trxB (NSPWAT_1597).
  Methylselenic acid => Methaneselenol. 2 NADPH + 2 H+ + Methylselenic acid <=> 2 NADP+ + 2 H2O + Methaneselenol (R09372, EC 1.8.1.9). Catalysed by thioredoxin reductase (NADPH): trxB.

Name of this pathway: Selenocompound metabolism - Nitrospina watsonii
KEGG pathway nwt00450
Class: Metabolism > Metabolism of other amino acids
